Organism: Aegilops tauschii
Source: MapMan bin assignment (PLAZA 5.0)

Genes assigned to this bin (3):
- AET4Gv20681400
- AET3Gv20495100
- AET2Gv20990600

MapMan bin: Vesicle trafficking > exocytic trafficking > Exocyst complex > component SEC15
Identifier: 22.5.1.7
Parent bin: Vesicle trafficking > exocytic trafficking > Exocyst complex
